TCA cycle in Methyloversatilis RAC08

Genome GCF_001713355.1 (Betaproteobacteria); 13 of 16 orthologous groups present.

- GltA, Citrate synthase (COG0372; EC 2.3.3.16): BSY238_RS01490 (WP_069037592.1, 426 aa)
  oxaloacetate + acetyl-CoA + H2O = citrate + CoA + H(+)
- AcnB, Aconitase B (COG1049; EC 4.2.1.3): BSY238_RS03345 (WP_069040423.1, 861 aa)
  citrate = D-threo-isocitrate
- Icd, Isocitrate dehydrogenase (COG0538; EC 1.1.1.42): BSY238_RS02505 (WP_069037759.1, 414 aa)
  D-threo-isocitrate + NADP(+) = 2-oxoglutarate + CO2 + NADPH
- LeuB, Isocitrate dehydrogenase (COG0473; EC 1.1.1.42): BSY238_RS03620 (WP_069037944.1, 357 aa), BSY238_RS14550 (WP_069039772.1, 344 aa)
  D-threo-isocitrate + NADP(+) = 2-oxoglutarate + CO2 + NADPH
- SucA, 2-oxoglutarate dehydrogenase complex, dehydrogenase (E1) component (COG0567; EC 1.2.4.2): BSY238_RS01485 (WP_069037591.1, 939 aa)
  N(6)-[(R)-lipoyl]-L-lysyl-[protein] + 2-oxoglutarate + H(+) = N(6)-[(R)-S(8)-succinyldihydrolipoyl]-L-lysyl-[protein] + CO2
- SucD, Succinyl-CoA synthetase, alpha subunit (COG0074; EC 6.2.1.5): BSY238_RS01245 (WP_069037548.1, 295 aa), BSY238_RS12620 (WP_069039450.1, 297 aa)
  succinate + ATP + CoA = succinyl-CoA + ADP + phosphate
- SucC, Succinyl-CoA synthetase, beta subunit (COG0045; EC 6.2.1.5): BSY238_RS01250 (WP_069037549.1, 391 aa), BSY238_RS12615 (WP_069039449.1, 388 aa)
  succinate + ATP + CoA = succinyl-CoA + ADP + phosphate
- SdhA, Succinate dehydrogenase, flavoprotein subunit (COG1053; EC 1.3.5.1): BSY238_RS01505 (WP_069037595.1, 595 aa), BSY238_RS17075 (WP_069040200.1, 576 aa)
  a quinone + succinate = fumarate + a quinol
- SdhB/FrdB, Succinate dehydrogenase, Fe-S protein subunit (COG0479; EC 1.3.5.1): BSY238_RS01500 (WP_069037594.1, 236 aa)
  a quinone + succinate = fumarate + a quinol
- TtdA, Fumarate hydratase class I, N-terminal domain (COG1951; EC 4.2.1.2): BSY238_RS00560 (WP_069037427.1, 511 aa)
  (S)-malate = fumarate + H2O
- FumA, Fumarate hydratase class I, C-terminal domain (COG1838; EC 4.2.1.2): BSY238_RS00560 (WP_069037427.1, 511 aa)
  (S)-malate = fumarate + H2O
- FumC, Fumarase hydratase, class II (COG0114; EC 4.2.1.2): BSY238_RS00450 (WP_069037409.1, 461 aa)
  (S)-malate = fumarate + H2O
- Mdh, Malate dehydrogenase (COG0039; EC 1.1.1.37): BSY238_RS01525 (WP_069037599.1, 330 aa)
  (S)-malate + NAD(+) = oxaloacetate + NADH + H(+)
Not found in this genome: AcnA (COG1048), IcdM (COG2838), AllD (COG2055)
